MapMan bin: Cell division > meiotic recombination > DNA strand exchange > recombinase activity
Species: Solanum tuberosum
Database: MapMan bin assignment (Mercator4 v7, UniTato)
Identifier: 12.3.4.1
Parent bin: Cell division > meiotic recombination > DNA strand exchange
Child terms with annotated genes: Cell division > meiotic recombination > DNA strand exchange > recombinase activity > recombinase *(DMC1) (1); 12 > 3 > 4 > 1 > 2 (1); Cell division > meiotic recombination > DNA strand exchange > recombinase activity > substrate adaptor *(RMF1/2) of SNF E3 ubiquitin ligase activity (1)

Cell division > meiotic recombination > DNA strand exchange > recombinase activity > recombinase *(DMC1) (1):
Soltu.DM.09G025170

12 > 3 > 4 > 1 > 2 (1):
Soltu.DM.02G000060

Cell division > meiotic recombination > DNA strand exchange > recombinase activity > substrate adaptor *(RMF1/2) of SNF E3 ubiquitin ligase activity (1):
- Soltu.DM.01G034970
